Organism: Ovis aries

Ligands in cell-cell communication lists:
1. LAMC1: listed by ConnectomeDB2025; inferred from the human pair; PMID 9647658
2. LRFN4: listed by ConnectomeDB2025; inferred from the human pair; PMID 26321637
3. LRFN5: listed by ConnectomeDB2025; inferred from the human pair; PMID 27225731
4. LRRC4B: listed by ConnectomeDB2025; inferred from the human pair; PMID 19252495, 20139422, 23345436
5. NID1: listed by ConnectomeDB2025; inferred from the human pair; PMID 9647658
6. OMG: listed by ConnectomeDB2025; inferred from the human pair; PMID 36178190

Receptor: PTPRF